Fatty Acid Oxidation (Myristate) (SMP0374839)

Organism: Phascolarctobacterium succinatutens YIT 12067
Category: Metabolite Pathway / Metabolic
Propagated by homology from SMP0001037

Reactions among these elements
1. Tetradecanoyl-CoA  + Hydrogen Ion + an oxidized electron-transfer flavoprotein  => Reduced electron-transfer flavoprotein + (2E)-Tetradecenoyl-CoA

Proteins
Acetyl-CoA acetyltransferase

Genes in the diagram
HMPREF9443_01421, HMPREF9443_01853, HMPREF9443_01852

Compounds and other labels in the diagram
(2E)-Tetradecenoyl-CoA; 3-Hydroxytetradecanoyl-CoA; 3-Oxotetradecanoyl-CoA; Acetyl-CoA; Adenosine monophosphate; Adenosine triphosphate; an oxidized electron-transfer flavoprotein ; Coenzyme A; Fatty acid; Hydrogen Ion; Lauroyl-CoA; Myristic acid; NAD; NADH; Protein; Reduced electron-transfer flavoprotein; Tetradecanoyl-CoA ; Water

Description
Fatty acid oxidation is also known as beta-oxidation. Fatty acids are an important energy source because they are anhydrous and can be reduced. Fatty acids are good sources of energy as they yield more energy than carbohydrates. The fatty acid oxidation pathway degrades fatty acids into acetyl-CoA under anaerobic and aerobic conditions. Enzymes of this pathway can process short and long chain fatty acids. The first step in the pathway is the conversion of acyl-CoA to enoyl-CoA. The pathway continues in a cycle, each turn removing two carbon atoms from the input acyl-CoA to produce acetyl-CoA. Each turn also produces NADH.